# Protein biosynthesis > aminoacyl-tRNA synthetase activities > proline-tRNA ligase

Organism: Acer truncatum
Source: MapMan bin assignment (PLAZA 5.0)

Genes assigned to this bin (6):
- Atru.chr1.370
- Atru.chr1.387
- Atru.chr1.3904
- Atru.chr4.407
- Atru.chr5.3423
- Atru.ctg97_1.1

Identifier: 17.2.17
Parent bin: Protein biosynthesis > aminoacyl-tRNA synthetase activities
